# Cdc20
Organism: Rattus norvegicus (translated from human by orthology)
Evidence: text mining, prediction, high-throughput screens or automatic expansion of pathway diagrams; not curated as such by hand
Identifier: Q62623
Protein name: Cell division cycle protein 20 homolog

Text-mined or predicted regulation:
- D4A5V8 acts on Cdc20 [NetworKIN; PMID 17570479]
- Tp53 (Cellular tumor antigen p53) represses transcription of Cdc20 [ExTRI, GEREDB; PMID 17873905, 19273532]
- E2f4 regulates transcription of Cdc20 [HTRIdb, PAZAR, DoRothEA confidence D; PMID 17531812]
- Transcription factors without a cited paper, each regulates transcription of Cdc20: A0A8I5ZMQ8, A6IHU9, Ets1, Fos, Tfap2c [PAZAR, DoRothEA confidence D]; A6HJD2, A6JMJ5 [ENCODE-proximal]; A6KC47 [ARACNe-GTEx, PAZAR, DoRothEA confidence D]
- Phosphorylation at Thr70 by Cdk1 [KEA, REACH, Sparser; PMID 17570479, 26912231]; D4A5V8 [KEA; PMID 17570479]
- Phosphorylation at Ser92 by Plk1 [REACH, RLIMS-P, Sparser; PMID 26912231, 29167309, 33280275, 33310066]
- Phosphorylation at Ser153 by Plk1 [REACH, RLIMS-P, Sparser; PMID 26912231]